Organism: Mus musculus
EC: 4.3.1.3

Reactions catalysed:
L-Histidine <=> Ammonia + Urocanic acid

Enzyme or complex: Histidine ammonia-lyase (Hal, UniProt P35492)